Organism: Defluviicoccus vanus. Proteins placed by automatic annotation (unreviewed entries).

Sub-pathway: L-histidine from 5-phospho-alpha-D-ribose 1-diphosphate
Step 2 of 9: phosphoribosyl-ATP diphosphatase (EC 3.6.1.31). Genes: hisE (HQ394_08680, A0A7H1N0Z0)
  1-(5-phospho-beta-D-ribosyl)-ATP + H2O = 1-(5-phospho-beta-D-ribosyl)-5'-AMP + diphosphate + H(+) [RHEA:22828]
Step 4 of 9: 1-(5-phosphoribosyl)-5-[(5-phosphoribosylamino)methylideneamino]imidazole-4-carboxamide isomerase (EC 5.3.1.16). Genes: hisA (HQ394_02915, A0A7H1MYG9)
  1-(5-phospho-beta-D-ribosyl)-5-[(5-phospho-beta-D-ribosylamino)methylideneamino]imidazole-4-carboxamide = 5-[(5-phospho-1-deoxy-D-ribulos-1-ylimino)methylamino]-1-(5-phospho-beta-D-ribosyl)imidazole-4-carboxamide [RHEA:15469]
Step 5 of 9: imidazole glycerol-phosphate synthase (EC 4.3.2.10). Genes: hisF (HQ394_08685, A0A7H1N0Z1)
  5-[(5-phospho-1-deoxy-D-ribulos-1-ylimino)methylamino]-1-(5-phospho-beta-D-ribosyl)imidazole-4-carboxamide + L-glutamine = D-erythro-1-(imidazol-4-yl)glycerol 3-phosphate + 5-amino-1-(5-phospho-beta-D-ribosyl)imidazole-4-carboxamide + L-glutamate + H(+) [RHEA:24793]
Step 5 of 9: imidazole glycerol-phosphate synthase (EC 4.3.2.10); glutaminase (EC 3.5.1.2). Genes: hisH (HQ394_02920, A0A7H1MYH0)
  5-[(5-phospho-1-deoxy-D-ribulos-1-ylimino)methylamino]-1-(5-phospho-beta-D-ribosyl)imidazole-4-carboxamide + L-glutamine = D-erythro-1-(imidazol-4-yl)glycerol 3-phosphate + 5-amino-1-(5-phospho-beta-D-ribosyl)imidazole-4-carboxamide + L-glutamate + H(+) [RHEA:24793]
  L-glutamine + H2O = L-glutamate + NH4(+) [RHEA:15889]
Step 6 of 9: imidazoleglycerol-phosphate dehydratase (EC 4.2.1.19). Genes: hisB (HQ394_02935, A0A7H1MYH3)
  D-erythro-1-(imidazol-4-yl)glycerol 3-phosphate = 3-(imidazol-4-yl)-2-oxopropyl phosphate + H2O [RHEA:11040]
Step 7 of 9: histidinol-phosphate transaminase (EC 2.6.1.9). Genes: hisC (HQ394_03410, A0A7H1MYQ3)
  L-histidinol phosphate + 2-oxoglutarate = 3-(imidazol-4-yl)-2-oxopropyl phosphate + L-glutamate [RHEA:23744]
Step 8 of 9: histidinol-phosphatase (EC 3.1.3.15). Genes: hisN (HQ394_03025, A0A7H1MYI7)
  L-histidinol phosphate + H2O = L-histidinol + phosphate [RHEA:14465]
Step 9 of 9: histidinol dehydrogenase (EC 1.1.1.23). Genes: hisD (HQ394_01690, A0A7H1N5T2)
  L-histidinol + 2 NAD(+) + H2O = L-histidine + 2 NADH + 3 H(+) [RHEA:20641]

Pathway: L-histidine biosynthesis (amino-acid biosynthesis) in Defluviicoccus vanus.
